Organism: Chordicoccus furentiruminis MP1D12, genome GCF_019355395.1 (Clostridia); 6 of 10 orthologous groups of one pathway present.

- ThrA, Homoserine dehydrogenase (COG0460; EC 1.1.1.3): G4C92_RS09580 (WP_274939642.1, 407 aa)
  (1) L-homoserine + NAD(+) = L-aspartate 4-semialdehyde + NADH + H(+). (2) L-homoserine + NADP(+) = L-aspartate 4-semialdehyde + NADPH + H(+)
- MetA, Homoserine O-succinyltransferase (COG1897; EC 2.3.1.46): G4C92_RS00955 (WP_274940766.1, 317 aa)
  L-homoserine + succinyl-CoA = O-succinyl-L-homoserine + CoA
- MET17, O-acetylhomoserine sulfhydrylase (COG2873; EC 2.5.1.49): G4C92_RS06740 (WP_274941804.1, 407 aa), G4C92_RS08400 (WP_274939418.1, 436 aa)
  O-acetyl-L-homoserine + methanethiol = L-methionine + acetate + H(+)
- MetH1, Methionine synthase I (cobalamin-dependent), methyltransferase domain (COG0646; EC 2.1.1.13): G4C92_RS08380 (WP_274939414.1, 294 aa)
  (6S)-5-methyl-5,6,7,8-tetrahydrofolate + L-homocysteine = (6S)-5,6,7,8-tetrahydrofolate + L-methionine
- MetH2, Methionine synthase I, cobalamin-binding domain (COG1410; EC 2.1.1.13): G4C92_RS03270 (WP_274941951.1, 272 aa)
  (6S)-5-methyl-5,6,7,8-tetrahydrofolate + L-homocysteine = (6S)-5,6,7,8-tetrahydrofolate + L-methionine
- MetK, S-adenosylmethionine synthetase (COG0192; EC 2.5.1.6): G4C92_RS07350 (WP_274941909.1, 402 aa), G4C92_RS11335 (WP_274939953.1, 352 aa)
  L-methionine + ATP + H2O = S-adenosyl-L-methionine + phosphate + diphosphate
Not found in this genome: MetC (COG0626), MET2 (COG2021), MetE (COG0620), MetK2 (COG1812)

Pathway or system: Methionine biosynthesis.
